# Nicotinate and nicotinamide metabolism - Peterkaempfera podocarpi
KEGG pathway ppod00760
Organism: Peterkaempfera podocarpi (Prokaryotes > Bacteria > Actinomycetota > Peterkaempfera)
Projected from a reference pathway through KEGG orthologs, so not all of it need apply to this organism.
Only part of this genome's gene assignments is listed here.
Class: Metabolism > Metabolism of cofactors and vitamins

[NAD biosynthesis, aspartate => quinolinate => NAD (module M00115, partly present)]
1) L-Aspartate => Iminoaspartate. Reaction R00481 or R07410 or R07407.
2) Iminoaspartate => Quinolinate. Quinolinate + 2 H2O + Orthophosphate <=> Iminoaspartate + Glycerone phosphate (R04292, EC 2.5.1.72). Catalysed by quinolinate synthase: nadA (AB0761_28445).
3) Quinolinate => Nicotinate D-ribonucleotide. Nicotinate D-ribonucleotide + Diphosphate + CO2 <=> Quinolinate + 5-Phospho-alpha-D-ribose 1-diphosphate (R03348, EC 2.4.2.19). Catalysed by nicotinate-nucleotide pyrophosphorylase (carboxylating): nadC (AB0761_17500), nadC (AB0761_37475).
4) Nicotinate D-ribonucleotide <=> Deamino-NAD+. ATP + Nicotinate D-ribonucleotide <=> Diphosphate + Deamino-NAD+ (R03005, EC 2.7.7.18). Catalysed by nicotinate-nucleotide adenylyltransferase: nadD (AB0761_25485).
5) Deamino-NAD+ => NAD+. Reaction R00189 or R00257.

[Further reactions]
- Succinate semialdehyde => Succinate. Succinate semialdehyde + NAD+ + H2O <=> Succinate + NADH + H+ (R00713, EC 1.2.1.16). Catalysed by succinate-semialdehyde dehydrogenase / glutarate-semialdehyde dehydrogenase: AB0761_34815.
- Succinate semialdehyde => Succinate. Succinate semialdehyde + NADP+ + H2O <=> Succinate + NADPH + H+ (R00714, EC 1.2.1.16, 1.2.1.79). Catalysed by succinate-semialdehyde dehydrogenase / glutarate-semialdehyde dehydrogenase: AB0761_34815.
- Deamino-NAD+ => Nicotinate D-ribonucleotide. Deamino-NAD+ + H2O <=> AMP + Nicotinate D-ribonucleotide (R03004, EC 3.6.1.22). Catalysed by NAD+ diphosphatase: nudC (AB0761_15050).
- NAD+ => Nicotinamide D-ribonucleotide. NAD+ + H2O <=> AMP + Nicotinamide D-ribonucleotide (R00103, EC 3.6.1.22). Catalysed by NAD+ diphosphatase: nudC.
- Nicotinamide D-ribonucleotide <=> NAD+. ATP + Nicotinamide D-ribonucleotide <=> Diphosphate + NAD+ (R00137, EC 2.7.7.18). Catalysed by nicotinate-nucleotide adenylyltransferase: nadD.
- NAD+ <=> NADP+. NADPH + NAD+ + H+ <=> NADP+ + NADH + H+ (R13176, EC 7.1.1.1). Catalysed by proton-translocating NAD(P)+ transhydrogenase subunit beta: pntB (AB0761_24710).
